L-histidine biosynthesis in Sphingobium herbicidovorans NBRC 16415

Class: Amino-acid biosynthesis. Proteins placed by automatic annotation (unreviewed entries).

Sub-pathway: L-histidine from 5-phospho-alpha-D-ribose 1-diphosphate
Step 1 of 9: ATP phosphoribosyltransferase (EC 2.4.2.17). Genes: hisG (BV98_000894, A0A086PDD2)
  1-(5-phospho-beta-D-ribosyl)-ATP + diphosphate = 5-phospho-alpha-D-ribose 1-diphosphate + ATP [RHEA:18473]
Step 2 of 9: phosphoribosyl-ATP diphosphatase (EC 3.6.1.31). Genes: hisE (BV98_002503, A0A086P8H8)
  1-(5-phospho-beta-D-ribosyl)-ATP + H2O = 1-(5-phospho-beta-D-ribosyl)-5'-AMP + diphosphate + H(+) [RHEA:22828]
Step 3 of 9: phosphoribosyl-AMP cyclohydrolase (EC 3.5.4.19); phosphoribosyl-ATP diphosphatase (EC 3.6.1.31). Genes: hisI (BV98_000913, A0A086PCN8)
  1-(5-phospho-beta-D-ribosyl)-5'-AMP + H2O = 1-(5-phospho-beta-D-ribosyl)-5-[(5-phospho-beta-D-ribosylamino)methylideneamino]imidazole-4-carboxamide [RHEA:20049]
  1-(5-phospho-beta-D-ribosyl)-ATP + H2O = 1-(5-phospho-beta-D-ribosyl)-5'-AMP + diphosphate + H(+) [RHEA:22828]
Step 4 of 9: 1-(5-phosphoribosyl)-5-[(5-phosphoribosylamino)methylideneamino]imidazole-4-carboxamide isomerase (EC 5.3.1.16). Genes: hisA (BV98_002505, A0A086P8I0)
  1-(5-phospho-beta-D-ribosyl)-5-[(5-phospho-beta-D-ribosylamino)methylideneamino]imidazole-4-carboxamide = 5-[(5-phospho-1-deoxy-D-ribulos-1-ylimino)methylamino]-1-(5-phospho-beta-D-ribosyl)imidazole-4-carboxamide [RHEA:15469]
Step 5 of 9: imidazole glycerol-phosphate synthase (EC 4.3.2.10). Genes: hisF (BV98_002504, A0A086P8H9)
  5-[(5-phospho-1-deoxy-D-ribulos-1-ylimino)methylamino]-1-(5-phospho-beta-D-ribosyl)imidazole-4-carboxamide + L-glutamine = D-erythro-1-(imidazol-4-yl)glycerol 3-phosphate + 5-amino-1-(5-phospho-beta-D-ribosyl)imidazole-4-carboxamide + L-glutamate + H(+) [RHEA:24793]
Step 5 of 9: imidazole glycerol-phosphate synthase (EC 4.3.2.10); glutaminase (EC 3.5.1.2). Genes: hisH (BV98_002506, A0A086P8I1)
  5-[(5-phospho-1-deoxy-D-ribulos-1-ylimino)methylamino]-1-(5-phospho-beta-D-ribosyl)imidazole-4-carboxamide + L-glutamine = D-erythro-1-(imidazol-4-yl)glycerol 3-phosphate + 5-amino-1-(5-phospho-beta-D-ribosyl)imidazole-4-carboxamide + L-glutamate + H(+) [RHEA:24793]
  L-glutamine + H2O = L-glutamate + NH4(+) [RHEA:15889]
Step 6 of 9: imidazoleglycerol-phosphate dehydratase (EC 4.2.1.19). Genes: hisB (BV98_002507, A0A086P8I2)
  D-erythro-1-(imidazol-4-yl)glycerol 3-phosphate = 3-(imidazol-4-yl)-2-oxopropyl phosphate + H2O [RHEA:11040]
Step 7 of 9: histidinol-phosphate transaminase (EC 2.6.1.9). Genes: hisC (BV98_003671, A0A086P518)
  L-histidinol phosphate + 2-oxoglutarate = 3-(imidazol-4-yl)-2-oxopropyl phosphate + L-glutamate [RHEA:23744]
Step 9 of 9: histidinol dehydrogenase (EC 1.1.1.23). Genes: hisD (BV98_000893, A0A086PDD1)
  L-histidinol + 2 NAD(+) + H2O = L-histidine + 2 NADH + 3 H(+) [RHEA:20641]
